GMP biosynthesis in Enorma massiliensis

Class: Purine metabolism. Proteins placed by automatic annotation (unreviewed entries).

Sub-pathway: GMP from XMP (L-Gln route)
Step 1 of 1: GMP synthase (glutamine-hydrolyzing) (EC 6.3.5.2). Genes: guaA (B5G21_02220, A0A1Y3U5R8)
  XMP + L-glutamine + ATP + H2O = GMP + L-glutamate + AMP + diphosphate + 2 H(+) [RHEA:11680]
